Pyridoxine 5'-phosphate biosynthesis in Xanthomonas graminis pv. arrhenatheri LMG 727

Class: Cofactor biosynthesis. Proteins placed by automatic annotation (unreviewed entries).

Sub-pathway: pyridoxine 5'-phosphate from D-erythrose 4-phosphate
Step 3 of 5: phosphoserine transaminase (EC 2.6.1.52). Genes: serC (XTALMG727_2615, A0A0K3A0W8)
  4-(phosphooxy)-L-threonine + 2-oxoglutarate = (R)-3-hydroxy-2-oxo-4-phosphooxybutanoate + L-glutamate [RHEA:16573]
  O-phospho-L-serine + 2-oxoglutarate = 3-phosphooxypyruvate + L-glutamate [RHEA:14329]
Step 4 of 5: 4-hydroxythreonine-4-phosphate dehydrogenase (EC 1.1.1.262). Genes: pdxA (XTALMG727_2440, A0A0K2ZS83)
  4-(phosphooxy)-L-threonine + NAD(+) = 3-amino-2-oxopropyl phosphate + CO2 + NADH [RHEA:32275]
Step 5 of 5: pyridoxine 5'-phosphate synthase (EC 2.6.99.2). Genes: pdxJ (XTALMG727_3174, A0A0K2ZY52)
  3-amino-2-oxopropyl phosphate + 1-deoxy-D-xylulose 5-phosphate = pyridoxine 5'-phosphate + phosphate + 2 H2O + H(+) [RHEA:15265]
